Pathway: Phosphonate and phosphinate metabolism - Gordonia insulae
KEGG pathway gom00440
Organism: Gordonia insulae (Prokaryotes > Bacteria > Actinomycetota > Gordonia)
Projected from a reference pathway through KEGG orthologs, so not all of it need apply to this organism.
Class: Metabolism > Metabolism of other amino acids

[Reactions]
* N-Monomethyl-2-aminoethylphosphonate => Phosphonoacetaldehyde. N-Monomethyl-2-aminoethylphosphonate + Oxygen + H2O <=> Phosphonoacetaldehyde + Methylamine + Hydrogen peroxide (R13384, EC 1.5.3.27). Catalysed by 2-(methylaminoethyl)phosphonate oxidase: dadA (D7316_03716).
* 2-Aminoethylphosphonate => Phosphonoacetaldehyde. 2-Aminoethylphosphonate + Oxygen + H2O <=> Phosphonoacetaldehyde + Ammonia + Hydrogen peroxide (R13389, EC 1.5.3.27). Catalysed by 2-(methylaminoethyl)phosphonate oxidase: dadA.
